Organism: Paenibacillus rigui. Proteins placed by automatic annotation (unreviewed entries).

Sub-pathway: isopentenyl diphosphate from 1-deoxy-D-xylulose 5-phosphate
Step 1 of 6: 1-deoxy-D-xylulose-5-phosphate reductoisomerase (EC 1.1.1.267). Genes: dxr (CF651_19565, A0A229UN10)
  2-C-methyl-D-erythritol 4-phosphate + NADP(+) = 1-deoxy-D-xylulose 5-phosphate + NADPH + H(+) [RHEA:13717]
Step 2 of 6: 2-C-methyl-D-erythritol 4-phosphate cytidylyltransferase (EC 2.7.7.60). Genes: ispD (CF651_27555, A0A229UIG1)
  2-C-methyl-D-erythritol 4-phosphate + CTP + H(+) = 4-CDP-2-C-methyl-D-erythritol + diphosphate [RHEA:13429]
Step 3 of 6: 4-(cytidine 5'-diphospho)-2-C-methyl-D-erythritol kinase (EC 2.7.1.148). Genes: ispE (CF651_30080, A0A229UGY0)
  4-CDP-2-C-methyl-D-erythritol + ATP = 4-CDP-2-C-methyl-D-erythritol 2-phosphate + ADP + H(+) [RHEA:18437]
Step 4 of 6: 2-C-methyl-D-erythritol 2,4-cyclodiphosphate synthase (EC 4.6.1.12). Genes: ispF (CF651_27550, A0A229UIA2)
  4-CDP-2-C-methyl-D-erythritol 2-phosphate = 2-C-methyl-D-erythritol 2,4-cyclic diphosphate + CMP [RHEA:23864]
Step 5 of 6: (E)-4-hydroxy-3-methylbut-2-enyl-diphosphate synthase (flavodoxin) (EC 1.17.7.3). Genes: ispG (CF651_08545, A0A229UU30)
  (2E)-4-hydroxy-3-methylbut-2-enyl diphosphate + oxidized [flavodoxin] + H2O + 2 H(+) = 2-C-methyl-D-erythritol 2,4-cyclic diphosphate + reduced [flavodoxin] [RHEA:43604]
Step 6 of 6: 4-hydroxy-3-methylbut-2-enyl diphosphate reductase (EC 1.17.7.4). Genes: ispH (CF651_09230, A0A229UTA4)
  dimethylallyl diphosphate + 2 oxidized [2Fe-2S]-[ferredoxin] + H2O = (2E)-4-hydroxy-3-methylbut-2-enyl diphosphate + 2 reduced [2Fe-2S]-[ferredoxin] + 2 H(+) [RHEA:24825]
  isopentenyl diphosphate + 2 oxidized [2Fe-2S]-[ferredoxin] + H2O = (2E)-4-hydroxy-3-methylbut-2-enyl diphosphate + 2 reduced [2Fe-2S]-[ferredoxin] + 2 H(+) [RHEA:24488]

Pathway: isopentenyl diphosphate biosynthesis via DXP pathway (isoprenoid biosynthesis) in Paenibacillus rigui.
